MapMan bin: External stimuli response > pathogen > effector-triggered immunity (ETI) network
Species: Vaccinium macrocarpon
Database: MapMan bin assignment (PLAZA 5.0)
Identifier: 26.9.2
Parent bin: External stimuli response > pathogen
Child terms with annotated genes: External stimuli response > pathogen > effector-triggered immunity (ETI) network > TNL-mediated effector-triggered immunity (6); External stimuli response > pathogen > effector-triggered immunity (ETI) network > RIN4-RPM1 immune signalling (6); External stimuli response > pathogen > effector-triggered immunity (ETI) network > EDS1-PAD4/SAG101 signalling heterodimers (4); External stimuli response > pathogen > effector-triggered immunity (ETI) network > co-regulatory protein (RAR1) (1); External stimuli response > pathogen > effector-triggered immunity (ETI) network > immunity suppressor protein (SOBER/TIPSY) (2)

External stimuli response > pathogen > effector-triggered immunity (ETI) network > TNL-mediated effector-triggered immunity (6):
vmacro01213 vmacro01214 vmacro17917 vmacro17918 vmacro21576 vmacro22127

External stimuli response > pathogen > effector-triggered immunity (ETI) network > RIN4-RPM1 immune signalling (6):
vmacro02779 vmacro17204 vmacro01678 vmacro08459 vmacro00452 vmacro14741

External stimuli response > pathogen > effector-triggered immunity (ETI) network > EDS1-PAD4/SAG101 signalling heterodimers (4):
- vmacro05793
- vmacro12750
- vmacro19349
- vmacro19350

External stimuli response > pathogen > effector-triggered immunity (ETI) network > co-regulatory protein (RAR1) (1):
- vmacro06760

External stimuli response > pathogen > effector-triggered immunity (ETI) network > immunity suppressor protein (SOBER/TIPSY) (2):
- vmacro03653
- vmacro03840
